DTTP biosynthesis in Bartonella grahamii as4aup

Class: Pyrimidine metabolism. Proteins placed by automatic annotation (unreviewed entries).

Member: thymidylate synthase (EC 2.1.1.45). Genes: thyA (Bgr_13730, C6AEH5)
  dUMP + (6R)-5,10-methylene-5,6,7,8-tetrahydrofolate = 7,8-dihydrofolate + dTMP [RHEA:12104]
